Oxidative phosphorylation in Vibrio ezurae NBRC 102218

Class: Energy metabolism. Proteins placed by automatic annotation (unreviewed entries).

Member: cytochrome-c oxidase (EC 7.1.1.9). Genes: ccoN (VEZ01S_26_00190, U3AJS9), ccoN (VEZ01S_17_00570, U3B0S2), VEZ01S_25_00170 (U3CFX8)
  4 Fe(II)-[cytochrome c] + O2 + 8 H(+)(in) = 4 Fe(III)-[cytochrome c] + 2 H2O + 4 H(+)(out) [RHEA:11436]
Other members. Genes: ccoP (VEZ01S_17_00540, U3B298)
